EMBL GEMs Coprothermobacter proteolyticus DSM 5265: Energy Metabolism
Organism: Coprothermobacter proteolyticus DSM 5265
5 reactions and 5 genes.
The model file names no subsystems; reactions are grouped by the subsystem or pathway that their identifiers have in BiGG, VMH, KEGG or MetaCyc, so a group may be only a fragment of its pathway.

- FADH2 + Menaquinone 8 → FAD + Menaquinol 8 in the cytosol. Menaquinone:FAD oxidoreductase, no gene assigned.
- 2 Fe3+ [extracellular space] + Ubiquinol [cytosol] → 2 Fe2+ [extracellular space] + 2 H+ [extracellular space] + Ubiquinone [cytosol]. Quinon:iron(III) oxidoreductase, no gene assigned.
- 3 H+ [cytosol] + NADH [cytosol] + Ubiquinone [cytosol] → NAD+ [cytosol] + 2 H+ [extracellular space] + Ubiquinol [cytosol]. NADH dehydrogenase, encoded by WP_012543737.1 or WP_012543947.1 or WP_012544770.1 or WP_012544775.1 or WP_012544863.1.
- 3 H+ + NADH + Ferredoxin (reduced form 4:2) → 2 H2 + NAD+ + Ferredoxin (oxidized form 4:2) in the cytosol. Ferredoxin NADH linked hydrogenase, encoded by WP_012543737.1 and WP_012543947.1 and WP_012544770.1.
- 2 H2 + NADP+ + Ferredoxin (oxidized form 4:2) ⇌ 3 H+ + NADPH + Ferredoxin (reduced form 4:2) in the cytosol. Ferredoxin NADPH linked hydrogenase, encoded by WP_012543737.1 and WP_012543947.1 and WP_012544770.1.